Organism: Lactuca sativa
Source: MapMan bin assignment (PLAZA 5.0)

Genes assigned to this bin (4):
Lsat_1_v5_gn_4_67501, Lsat_1_v5_gn_4_127021, Lsat_1_v5_gn_0_7541, Lsat_1_v5_gn_8_29200

MapMan bin: Solute transport > carrier-mediated transport > MFS superfamily > DHA-1 family > metal chelator transporter (TCR)
Identifier: 24.2.2.2.2
Parent bin: Solute transport > carrier-mediated transport > MFS superfamily > DHA-1 family
